One subsystem of AGORA2 Ruminococcus torques L2 14, a genome-scale metabolic model of Ruminococcus torques L2 14, version 2.01: 89 reactions and 11 genes.

1. 3-oxoacyl-[acyl-carrier-protein] synthase (n-C10:0), EC 2.3.1.41
   H+ + Malonyl-[acyl-carrier protein] + Octanoyl-ACP (n-C8:0ACP) => 3-Oxodecanoyl-[acyl-carrier protein] + acyl carrier protein + CO2  (cytosol)
   Genes: 657313.3.peg.705 and 657313.3.peg.711
   MetaNetX MNXR81380

2. 3-oxoacyl-[acyl-carrier-protein] reductase (n-C10:0), EC 1.1.1.100
   3-Oxodecanoyl-[acyl-carrier protein] + H+ + NADPH <=> (R)-3-Hydroxydecanoyl-[acyl-carrier protein] + NADP+  (cytosol)
   Genes: (657313.3.peg.592 and 657313.3.peg.593) or 657313.3.peg.608 or 657313.3.peg.706
   MetaNetX MNXR68183

3. 3-hydroxyacyl-[acyl-carrier-protein] dehydratase (n-C10:0), EC 4.2.1.59
   (R)-3-Hydroxydecanoyl-[acyl-carrier protein] => H2O + trans-Dec-2-enoyl-[acyl-carrier protein]  (cytosol)
   Genes: 657313.3.peg.703
   MetaNetX MNXR68167

4. 10-methyl-undecanoyl-ACPmalonyl-[acyl-carrier-protein] C-acyltransferase (decarboxylating), EC 2.3.1.41
   10-methyl-undecanoyl-ACP + H+ + Malonyl-[acyl-carrier protein] => 12-methyl-3-oxo-tridecanoyl-ACP + acyl carrier protein + CO2  (cytosol)
   Genes: 657313.3.peg.705 and 657313.3.peg.711
   MetaNetX MNXR47572

5. 12-methyl-3-oxo-tridecanoyl-ACPNADP+ oxidoreductase, EC 1.1.1.100
   12-methyl-3-oxo-tridecanoyl-ACP + H+ + NADPH <=> 12-methyl-3-hydroxy-tridecanoyl-ACP + NADP+  (cytosol)
   Genes: (657313.3.peg.592 and 657313.3.peg.593) or 657313.3.peg.608 or 657313.3.peg.706
   MetaNetX MNXR27700

6. 12-methyl-3-hydroxy-tridecanoyl-ACP hydro-lyase, EC 4.2.1.59
   12-methyl-3-hydroxy-tridecanoyl-ACP => 12-methyl-trans-tridec-2-enoyl-ACP + H2O  (cytosol)
   Genes: 657313.3.peg.703
   MetaNetX MNXR27701

7. 10-methyl-dodecanoyl-ACPmalonyl-[acyl-carrier-protein] C-acyltransferase (decarboxylating), EC 2.3.1.41
   10-methyl-dodecanoyl-ACP + H+ + Malonyl-[acyl-carrier protein] => 12-methyl-3-oxo-tetra-decanoyl-ACP + acyl carrier protein + CO2  (cytosol)
   Genes: 657313.3.peg.705 and 657313.3.peg.711
   MetaNetX MNXR47558

8. 12-methyl-3-oxo-tetra-decanoyl-ACPNADP+ oxidoreductase, EC 1.1.1.100
   12-methyl-3-oxo-tetra-decanoyl-ACP + H+ + NADPH <=> 12-methyl-3-hydroxy-tetra-decanoyl-ACP + NADP+  (cytosol)
   Genes: (657313.3.peg.592 and 657313.3.peg.593) or 657313.3.peg.608 or 657313.3.peg.706
   MetaNetX MNXR27650

9. 12-methyl-3-hydroxy-tetra-decanoyl-ACP hydro-lyase, EC 4.2.1.59
   12-methyl-3-hydroxy-tetra-decanoyl-ACP => 12-methyl-trans-tetra-dec-2-enoyl-ACP + H2O  (cytosol)
   Genes: 657313.3.peg.703
   MetaNetX MNXR27651

10. 11-methyl-dodecanoyl-ACPmalonyl-[acyl-carrier-protein] C-acyltransferase (decarboxylating), EC 2.3.1.41
   11-methyl-dodecanoyl-ACP + H+ + Malonyl-[acyl-carrier protein] => 13-methyl-3-oxo-tetra-decanoyl-ACP + acyl carrier protein + CO2  (cytosol)
   Genes: 657313.3.peg.705 and 657313.3.peg.711
   MetaNetX MNXR47565

11. 13-methyl-3-oxo-tetra-decanoyl-ACPNADP+ oxidoreductase, EC 1.1.1.100
   13-methyl-3-oxo-tetra-decanoyl-ACP + H+ + NADPH <=> 13-methyl-3-hydroxy-tetra-decanoyl-ACP + NADP+  (cytosol)
   Genes: (657313.3.peg.592 and 657313.3.peg.593) or 657313.3.peg.608 or 657313.3.peg.706
   MetaNetX MNXR27675

12. 13-methyl-3-hydroxy-tetra-decanoyl-ACP hydro-lyase, EC 4.2.1.59
   13-methyl-3-hydroxy-tetra-decanoyl-ACP => 13-methyl-trans-tetra-dec-2-enoyl-ACP + H2O  (cytosol)
   Genes: 657313.3.peg.703
   MetaNetX MNXR27676

13. 3-oxoacyl-[acyl-carrier-protein] synthase (n-C12:0), EC 2.3.1.41
   Decanoyl-ACP (n-C10:0ACP) + H+ + Malonyl-[acyl-carrier protein] => 3-Oxododecanoyl-[acyl-carrier protein] + acyl carrier protein + CO2  (cytosol)
   Genes: 657313.3.peg.705 and 657313.3.peg.711
   MetaNetX MNXR81381

14. 3-oxoacyl-[acyl-carrier-protein] reductase (n-C12:0), EC 1.1.1.100
   3-Oxododecanoyl-[acyl-carrier protein] + H+ + NADPH <=> (R)-3-Hydroxydodecanoyl-[acyl-carrier protein] + NADP+  (cytosol)
   Genes: (657313.3.peg.592 and 657313.3.peg.593) or 657313.3.peg.608 or 657313.3.peg.706
   MetaNetX MNXR68184

15. 3-hydroxyacyl-[acyl-carrier-protein] dehydratase (n-C12:0), EC 4.2.1.59
   (R)-3-Hydroxydodecanoyl-[acyl-carrier protein] => H2O + trans-Dodec-2-enoyl-[acyl-carrier protein]  (cytosol)
   Genes: 657313.3.peg.703
   MetaNetX MNXR68168

16. 12-methyl-tridecanoyl-ACPmalonyl-[acyl-carrier-protein] C-acyltransferase (decarboxylating), EC 2.3.1.41
   12-methyl-tridecanoyl-ACP + H+ + Malonyl-[acyl-carrier protein] => 14-methyl-3-oxo-pentadecanoyl-ACP + acyl carrier protein + CO2  (cytosol)
   Genes: 657313.3.peg.705 and 657313.3.peg.711
   MetaNetX MNXR47573

17. 14-methyl-3-oxo-pentadecanoyl-ACPNADP+ oxidoreductase, EC 1.1.1.100
   14-methyl-3-oxo-pentadecanoyl-ACP + H+ + NADPH <=> 14-methyl-3-hydroxy-pentadecanoyl-ACP + NADP+  (cytosol)
   Genes: (657313.3.peg.592 and 657313.3.peg.593) or 657313.3.peg.608 or 657313.3.peg.706
   MetaNetX MNXR27704

18. 14-methyl-3-hydroxy-pentadecanoyl-ACP hydro-lyase, EC 4.2.1.59
   14-methyl-3-hydroxy-pentadecanoyl-ACP => 14-methyl-trans-pentadec-2-enoyl-ACP + H2O  (cytosol)
   Genes: 657313.3.peg.703
   MetaNetX MNXR27705

19. 12-methyl-tetra-decanoyl-ACPmalonyl-[acyl-carrier-protein] C-acyltransferase (decarboxylating), EC 2.3.1.41
   12-methyl-tetra-decanoyl-ACP + H+ + Malonyl-[acyl-carrier protein] => 14-methyl-3-oxo-hexa-decanoyl-ACP + acyl carrier protein + CO2  (cytosol)
   Genes: 657313.3.peg.705 and 657313.3.peg.711
   MetaNetX MNXR47559

20. 14-methyl-3-oxo-hexa-decanoyl-ACPNADP+ oxidoreductase, EC 1.1.1.100
   14-methyl-3-oxo-hexa-decanoyl-ACP + H+ + NADPH <=> 14-methyl-3-hydroxy-hexa-decanoyl-ACP + NADP+  (cytosol)
   Genes: (657313.3.peg.592 and 657313.3.peg.593) or 657313.3.peg.608 or 657313.3.peg.706
   MetaNetX MNXR27654

21. 14-methyl-3-hydroxy-hexa-decanoyl-ACP hydro-lyase, EC 4.2.1.59
   14-methyl-3-hydroxy-hexa-decanoyl-ACP => 14-methyl-trans-hexa-dec-2-enoyl-ACP + H2O  (cytosol)
   Genes: 657313.3.peg.703
   MetaNetX MNXR27655

22. 13-methyl-tetra-decanoyl-ACPmalonyl-[acyl-carrier-protein] C-acyltransferase (decarboxylating), EC 2.3.1.41
   13-methyl-tetra-decanoyl-ACP + H+ + Malonyl-[acyl-carrier protein] => 15-methyl-3-oxo-hexa-decanoyl-ACP + acyl carrier protein + CO2  (cytosol)
   Genes: 657313.3.peg.705 and 657313.3.peg.711
   MetaNetX MNXR47566

23. 15-methyl-3-oxo-hexa-decanoyl-ACPNADP+ oxidoreductase, EC 1.1.1.100
   15-methyl-3-oxo-hexa-decanoyl-ACP + H+ + NADPH <=> 15-methyl-3-hydroxy-hexa-decanoyl-ACP + NADP+  (cytosol)
   Genes: (657313.3.peg.592 and 657313.3.peg.593) or 657313.3.peg.608 or 657313.3.peg.706
   MetaNetX MNXR27679

24. 15-methyl-3-hydroxy-hexa-decanoyl-ACP hydro-lyase, EC 4.2.1.59
   15-methyl-3-hydroxy-hexa-decanoyl-ACP => 15-methyl-trans-hexa-dec-2-enoyl-ACP + H2O  (cytosol)
   Genes: 657313.3.peg.703
   MetaNetX MNXR27680

25. 3-oxoacyl-[acyl-carrier-protein] synthase (n-C14:0), EC 2.3.1.41
   Dodecanoyl-ACP (n-C12:0ACP) + H+ + Malonyl-[acyl-carrier protein] => 3-Oxotetradecanoyl-[acyl-carrier protein] + acyl carrier protein + CO2  (cytosol)
   Genes: 657313.3.peg.705 and 657313.3.peg.711
   MetaNetX MNXR81382

26. 3-oxoacyl-[acyl-carrier-protein] reductase (n-C14:0), EC 1.1.1.100
   3-Oxotetradecanoyl-[acyl-carrier protein] + H+ + NADPH <=> (R)-3-Hydroxytetradecanoyl-[acyl-carrier protein] + NADP+  (cytosol)
   Genes: (657313.3.peg.592 and 657313.3.peg.593) or 657313.3.peg.608 or 657313.3.peg.706
   MetaNetX MNXR68185

27. 3-hydroxyacyl-[acyl-carrier-protein] dehydratase (n-C14:0), EC 4.2.1.59
   (R)-3-Hydroxytetradecanoyl-[acyl-carrier protein] => H2O + trans-Tetradec-2-enoyl-[acyl-carrier protein]  (cytosol)
   Genes: 657313.3.peg.703
   MetaNetX MNXR68170

28. 3-oxoacyl-[acyl-carrier-protein] synthase (n-C16:0), EC 2.3.1.41
   H+ + Malonyl-[acyl-carrier protein] + Myristoyl-ACP (n-C14:0ACP) => 3-Oxohexadecanoyl-[acyl-carrier protein] + acyl carrier protein + CO2  (cytosol)
   Genes: 657313.3.peg.705 and 657313.3.peg.711
   MetaNetX MNXR81383

29. 3-oxoacyl-[acyl-carrier-protein] reductase (n-C16:0), EC 1.1.1.100
   3-Oxohexadecanoyl-[acyl-carrier protein] + H+ + NADPH <=> R-3-hydroxypalmitoyl-[acyl-carrier protein] + NADP+  (cytosol)
   Genes: (657313.3.peg.592 and 657313.3.peg.593) or 657313.3.peg.608 or 657313.3.peg.706
   MetaNetX MNXR68186

30. 3-hydroxyacyl-[acyl-carrier-protein] dehydratase (n-C16:0), EC 4.2.1.59
   R-3-hydroxypalmitoyl-[acyl-carrier protein] => H2O + trans-Hexadec-2-enoyl-[acyl-carrier protein]  (cytosol)
   Genes: 657313.3.peg.703
   MetaNetX MNXR68172

31. 3-oxoacyl-[acyl-carrier-protein] synthase (n-C18:0), EC 2.3.1.41
   H+ + Malonyl-[acyl-carrier protein] + Palmitoyl-ACP (n-C16:0ACP) => 3-Oxooctadecanoyl-[acyl-carrier protein] + acyl carrier protein + CO2  (cytosol)
   Genes: 657313.3.peg.705 and 657313.3.peg.711
   MetaNetX MNXR79893

32. 3-oxoacyl-[acyl-carrier-protein] reductase (n-C18:0), EC 1.1.1.100
   3-Oxooctadecanoyl-[acyl-carrier protein] + H+ + NADPH <=> (R)-3-Hydroxyoctadecanoyl-[acyl-carrier protein] + NADP+  (cytosol)
   Genes: (657313.3.peg.592 and 657313.3.peg.593) or 657313.3.peg.608 or 657313.3.peg.706
   MetaNetX MNXR27735

33. 3-hydroxyacyl-[acyl-carrier-protein] dehydratase (n-C18:0), EC 4.2.1.59
   (R)-3-Hydroxyoctadecanoyl-[acyl-carrier protein] => H2O + trans-octadec-2-enoyl-[acyl-carrier protein]  (cytosol)
   Genes: 657313.3.peg.703
   MetaNetX MNXR27736

34. 2-methylpropionyl-ACPmalonyl-[acyl-carrier-protein] C-acyltransferase (decarboxylating), EC 2.3.1.41
   2-methylpropionyl-ACP,isobutyryl-ACP + H+ + Malonyl-[acyl-carrier protein] => 4-methyl-3-oxo-pentanoyl-ACP + acyl carrier protein + CO2  (cytosol)
   Genes: 657313.3.peg.705 and 657313.3.peg.711
   MetaNetX MNXR47568

35. 4-methyl-3-oxo-pentanoyl-ACPNADP+ oxidoreductase, EC 1.1.1.100
   4-methyl-3-oxo-pentanoyl-ACP + H+ + NADPH <=> 4-methyl-3-hydroxy-pentanoyl-ACP + NADP+  (cytosol)
   Genes: (657313.3.peg.592 and 657313.3.peg.593) or 657313.3.peg.608 or 657313.3.peg.706
   MetaNetX MNXR27684

36. 4-methyl-3-hydroxy-pentanoyl-ACP hydro-lyase, EC 4.2.1.59
   4-methyl-3-hydroxy-pentanoyl-ACP => 4-methyl-trans-pent-2-enoyl-ACP + H2O  (cytosol)
   Genes: 657313.3.peg.703
   MetaNetX MNXR27685

37. 3-methylbutanoyl-ACPmalonyl-[acyl-carrier-protein] C-acyltransferase (decarboxylating), EC 2.3.1.41
   3-methylbutanoyl-ACP,isovaleryl-ACP + H+ + Malonyl-[acyl-carrier protein] => 5-methyl-3-oxo-hexanoyl-ACP + acyl carrier protein + CO2  (cytosol)
   Genes: 657313.3.peg.705 and 657313.3.peg.711
   MetaNetX MNXR47561

38. 5-methyl-3-oxo-hexanoyl-ACPNADP+ oxidoreductase, EC 1.1.1.100
   5-methyl-3-oxo-hexanoyl-ACP + H+ + NADPH <=> 5-methyl-3-hydroxy-hexanoyl-ACP + NADP+  (cytosol)
   Genes: (657313.3.peg.592 and 657313.3.peg.593) or 657313.3.peg.608 or 657313.3.peg.706
   MetaNetX MNXR27659

39. 5-methyl-3-hydroxy-hexanoyl-ACP hydro-lyase, EC 4.2.1.59
   5-methyl-3-hydroxy-hexanoyl-ACP => 5-methyl-trans-hex-2-enoyl-ACP + H2O  (cytosol)
   Genes: 657313.3.peg.703
   MetaNetX MNXR27660

40. 4-methyl-3-oxo-hexanoyl-ACPmalonyl-[acyl-carrier-protein] C-acyltransferase (decarboxylating), EC 2.3.1.41
   2-methylbutanoyl-ACP,2-methylbutyryl-ACP + H+ + Malonyl-[acyl-carrier protein] => 4-methyl-3-oxo-hexanoyl-ACP + acyl carrier protein + CO2  (cytosol)
   Genes: 657313.3.peg.705 and 657313.3.peg.711
   MetaNetX MNXR47554

41. 4-methyl-3-oxo-hexanoyl-ACPNADP+ oxidoreductase, EC 1.1.1.100
   4-methyl-3-oxo-hexanoyl-ACP + H+ + NADPH <=> 4-methyl-3-hydroxy-hexanoyl-ACP + NADP+  (cytosol)
   Genes: (657313.3.peg.592 and 657313.3.peg.593) or 657313.3.peg.608 or 657313.3.peg.706
   MetaNetX MNXR27634

42. 4-methyl-3-hydroxy-hexanoyl-ACP hydro-lyase, EC 4.2.1.59
   4-methyl-3-hydroxy-hexanoyl-ACP => 4-methyl-trans-hex-2-enoyl-ACP + H2O  (cytosol)
   Genes: 657313.3.peg.703
   MetaNetX MNXR27635

43. 4-methyl-pentanoyl-ACPmalonyl-[acyl-carrier-protein] C-acyltransferase (decarboxylating), EC 2.3.1.41
   4-methyl-pentanoyl-ACP + H+ + Malonyl-[acyl-carrier protein] => 6-methyl-3-oxo-heptanoyl-ACP + acyl carrier protein + CO2  (cytosol)
   Genes: 657313.3.peg.705 and 657313.3.peg.711
   MetaNetX MNXR47569

44. 6-methyl-3-oxo-heptanoyl-ACPNADP+ oxidoreductase, EC 1.1.1.100
   6-methyl-3-oxo-heptanoyl-ACP + H+ + NADPH <=> 6-methyl-3-hydroxy-heptanoyl-ACP + NADP+  (cytosol)
   Genes: (657313.3.peg.592 and 657313.3.peg.593) or 657313.3.peg.608 or 657313.3.peg.706
   MetaNetX MNXR27688

45. 6-methyl-3-hydroxy-heptanoyl-ACP hydro-lyase, EC 4.2.1.59
   6-methyl-3-hydroxy-heptanoyl-ACP => 6-methyl-trans-hept-2-enoyl-ACP + H2O  (cytosol)
   Genes: 657313.3.peg.703
   MetaNetX MNXR27689

46. 4-methyl-hexanoyl-ACPmalonyl-[acyl-carrier-protein] C-acyltransferase (decarboxylating), EC 2.3.1.41
   4-methyl-hexanoyl-ACP + H+ + Malonyl-[acyl-carrier protein] => 6-methyl-3-oxo-octanoyl-ACP + acyl carrier protein + CO2  (cytosol)
   Genes: 657313.3.peg.705 and 657313.3.peg.711
   MetaNetX MNXR47555

47. 6-methyl-3-oxo-octanoyl-ACPNADP+ oxidoreductase, EC 1.1.1.100
   6-methyl-3-oxo-octanoyl-ACP + H+ + NADPH <=> 6-methyl-3-hydroxy-octanoyl-ACP + NADP+  (cytosol)
   Genes: (657313.3.peg.592 and 657313.3.peg.593) or 657313.3.peg.608 or 657313.3.peg.706
   MetaNetX MNXR27638

48. 6-methyl-3-hydroxy-octanoyl-ACP hydro-lyase, EC 4.2.1.59
   6-methyl-3-hydroxy-octanoyl-ACP => 6-methyl-trans-oct-2-enoyl-ACP + H2O  (cytosol)
   Genes: 657313.3.peg.703
   MetaNetX MNXR27639

49. 5-methyl-hexanoyl-ACPmalonyl-[acyl-carrier-protein] C-acyltransferase (decarboxylating), EC 2.3.1.41
   5-methyl-hexanoyl-ACP + H+ + Malonyl-[acyl-carrier protein] => 7-methyl-3-oxo-octanoyl-ACP + acyl carrier protein + CO2  (cytosol)
   Genes: 657313.3.peg.705 and 657313.3.peg.711
   MetaNetX MNXR47562

50. 7-methyl-3-oxo-octanoyl-ACPNADP+ oxidoreductase, EC 1.1.1.100
   7-methyl-3-oxo-octanoyl-ACP + H+ + NADPH <=> 7-methyl-3-hydroxy-octanoyl-ACP + NADP+  (cytosol)
   Genes: (657313.3.peg.592 and 657313.3.peg.593) or 657313.3.peg.608 or 657313.3.peg.706
   MetaNetX MNXR27663

51. 7-methyl-3-hydroxy-octanoyl-ACP hydro-lyase, EC 4.2.1.59
   7-methyl-3-hydroxy-octanoyl-ACP => 7-methyl-trans-oct-2-enoyl-ACP + H2O  (cytosol)
   Genes: 657313.3.peg.703
   MetaNetX MNXR27664

52. 3-oxoacyl-[acyl-carrier-protein] synthase (n-C6:0), EC 2.3.1.41
   Butyryl-ACP (n-C4:0ACP) + H+ + Malonyl-[acyl-carrier protein] => 3-Oxohexanoyl-[acyl-carrier protein] + acyl carrier protein + CO2  (cytosol)
   Genes: 657313.3.peg.705 and 657313.3.peg.711
   MetaNetX MNXR81385

53. 3-oxoacyl-[acyl-carrier-protein] reductase (n-C6:0), EC 1.1.1.100
   3-Oxohexanoyl-[acyl-carrier protein] + H+ + NADPH <=> (R)-3-Hydroxyhexanoyl-[acyl-carrier protein] + NADP+  (cytosol)
   Genes: (657313.3.peg.592 and 657313.3.peg.593) or 657313.3.peg.608 or 657313.3.peg.706
   MetaNetX MNXR68190

54. 3-hydroxyacyl-[acyl-carrier-protein] dehydratase (n-C6:0), EC 4.2.1.59
   (R)-3-Hydroxyhexanoyl-[acyl-carrier protein] => H2O + trans-Hex-2-enoyl-[acyl-carrier protein]  (cytosol)
   Genes: 657313.3.peg.703
   MetaNetX MNXR68177

55. 6-methyl-heptanoyl-ACPmalonyl-[acyl-carrier-protein] C-acyltransferase (decarboxylating), EC 2.3.1.41
   6-methyl-heptanoyl-ACP + H+ + Malonyl-[acyl-carrier protein] => 8-methyl-3-oxo-nonanoyl-ACP + acyl carrier protein + CO2  (cytosol)
   Genes: 657313.3.peg.705 and 657313.3.peg.711
   MetaNetX MNXR47570

56. 8-methyl-3-oxo-nonanoyl-ACPNADP+ oxidoreductase, EC 1.1.1.100
   8-methyl-3-oxo-nonanoyl-ACP + H+ + NADPH <=> 8-methyl-3-hydroxy-nonanoyl-ACP + NADP+  (cytosol)
   Genes: (657313.3.peg.592 and 657313.3.peg.593) or 657313.3.peg.608 or 657313.3.peg.706
   MetaNetX MNXR27692

57. 8-methyl-3-hydroxy-nonanoyl-ACP hydro-lyase, EC 4.2.1.59
   8-methyl-3-hydroxy-nonanoyl-ACP => 8-methyl-trans-non-2-enoyl-ACP + H2O  (cytosol)
   Genes: 657313.3.peg.703
   MetaNetX MNXR27693

58. 6-methyl-octanoyl-ACPmalonyl-[acyl-carrier-protein] C-acyltransferase (decarboxylating), EC 2.3.1.41
   6-methyl-octanoyl-ACP + H+ + Malonyl-[acyl-carrier protein] => 8-methyl-3-oxo-decanoyl-ACP + acyl carrier protein + CO2  (cytosol)
   Genes: 657313.3.peg.705 and 657313.3.peg.711
   MetaNetX MNXR47556

59. 8-methyl-3-oxo-decanoyl-ACPNADP+ oxidoreductase, EC 1.1.1.100
   8-methyl-3-oxo-decanoyl-ACP + H+ + NADPH <=> 8-methyl-3-hydroxy-decanoyl-ACP + NADP+  (cytosol)
   Genes: (657313.3.peg.592 and 657313.3.peg.593) or 657313.3.peg.608 or 657313.3.peg.706
   MetaNetX MNXR27642

60. 8-methyl-3-hydroxy-decanoyl-ACP hydro-lyase, EC 4.2.1.59
   8-methyl-3-hydroxy-decanoyl-ACP => 8-methyl-trans-dec-2-enoyl-ACP + H2O  (cytosol)
   Genes: 657313.3.peg.703
   MetaNetX MNXR27643

61. 7-methyl-octanoyl-ACPmalonyl-[acyl-carrier-protein] C-acyltransferase (decarboxylating), EC 2.3.1.41
   7-methyl-octanoyl-ACP + H+ + Malonyl-[acyl-carrier protein] => 9-methyl-3-oxo-decanoyl-ACP + acyl carrier protein + CO2  (cytosol)
   Genes: 657313.3.peg.705 and 657313.3.peg.711
   MetaNetX MNXR47563

62. 9-methyl-3-oxo-decanoyl-ACPNADP+ oxidoreductase, EC 1.1.1.100
   9-methyl-3-oxo-decanoyl-ACP + H+ + NADPH <=> 9-methyl-3-hydroxy-decanoyl-ACP + NADP+  (cytosol)
   Genes: (657313.3.peg.592 and 657313.3.peg.593) or 657313.3.peg.608 or 657313.3.peg.706
   MetaNetX MNXR27667

63. 9-methyl-3-hydroxy-decanoyl-ACP hydro-lyase, EC 4.2.1.59
   9-methyl-3-hydroxy-decanoyl-ACP => 9-methyl-trans-dec-2-enoyl-ACP + H2O  (cytosol)
   Genes: 657313.3.peg.703
   MetaNetX MNXR27668

64. 3-oxoacyl-[acyl-carrier-protein] synthase (n-C8:0), EC 2.3.1.41
   H+ + Hexanoyl-ACP (n-C6:0ACP) + Malonyl-[acyl-carrier protein] => 3-Oxooctanoyl-[acyl-carrier protein] + acyl carrier protein + CO2  (cytosol)
   Genes: 657313.3.peg.705 and 657313.3.peg.711
   MetaNetX MNXR81386

65. 3-oxoacyl-[acyl-carrier-protein] reductase (n-C8:0), EC 1.1.1.100
   3-Oxooctanoyl-[acyl-carrier protein] + H+ + NADPH <=> (R)-3-Hydroxyoctanoyl-[acyl-carrier protein] + NADP+  (cytosol)
   Genes: (657313.3.peg.592 and 657313.3.peg.593) or 657313.3.peg.608 or 657313.3.peg.706
   MetaNetX MNXR68191

66. 3-hydroxyacyl-[acyl-carrier-protein] dehydratase (n-C8:0), EC 4.2.1.59
   (R)-3-Hydroxyoctanoyl-[acyl-carrier protein] => H2O + trans-Oct-2-enoyl-[acyl-carrier protein]  (cytosol)
   Genes: 657313.3.peg.703
   MetaNetX MNXR68178

67. 8-methyl-decanoyl-ACPmalonyl-[acyl-carrier-protein] C-acyltransferase (decarboxylating), EC 2.3.1.41
   8-methyl-decanoyl-ACP + H+ + Malonyl-[acyl-carrier protein] => 10-methyl-3-oxo-dodecanoyl-ACP + acyl carrier protein + CO2  (cytosol)
   Genes: 657313.3.peg.705 and 657313.3.peg.711
   MetaNetX MNXR47557

68. 10-methyl-3-oxo-dodecanoyl-ACPNADP+ oxidoreductase, EC 1.1.1.100
   10-methyl-3-oxo-dodecanoyl-ACP + H+ + NADPH <=> 10-methyl-3-hydroxy-dodecanoyl-ACP + NADP+  (cytosol)
   Genes: (657313.3.peg.592 and 657313.3.peg.593) or 657313.3.peg.608 or 657313.3.peg.706
   MetaNetX MNXR27646

69. 10-methyl-3-hydroxy-dodecanoyl-ACP hydro-lyase, EC 4.2.1.59
   10-methyl-3-hydroxy-dodecanoyl-ACP => 10-methyl-trans-dodec-2-enoyl-ACP + H2O  (cytosol)
   Genes: 657313.3.peg.703
   MetaNetX MNXR27647

70. 8-methyl-nonanoyl-ACPmalonyl-[acyl-carrier-protein] C-acyltransferase (decarboxylating), EC 2.3.1.41
   8-methyl-nonanoyl-ACP + H+ + Malonyl-[acyl-carrier protein] => 10-methyl-3-oxo-undecanoyl-ACP + acyl carrier protein + CO2  (cytosol)
   Genes: 657313.3.peg.705 and 657313.3.peg.711
   MetaNetX MNXR47571

71. 10-methyl-3-oxo-undecanoyl-ACPNADP+ oxidoreductase, EC 1.1.1.100
   10-methyl-3-oxo-undecanoyl-ACP + H+ + NADPH <=> 10-methyl-3-hydroxy-undecanoyl-ACP + NADP+  (cytosol)
   Genes: (657313.3.peg.592 and 657313.3.peg.593) or 657313.3.peg.608 or 657313.3.peg.706
   MetaNetX MNXR27696

72. 10-methyl-3-hydroxy-undecanoyl-ACP hydro-lyase, EC 4.2.1.59
   10-methyl-3-hydroxy-undecanoyl-ACP => 10-methyl-trans-undec-2-enoyl-ACP + H2O  (cytosol)
   Genes: 657313.3.peg.703
   MetaNetX MNXR27697

73. 9-methyl-decanoyl-ACPmalonyl-[acyl-carrier-protein] C-acyltransferase (decarboxylating), EC 2.3.1.41
   9-methyl-decanoyl-ACP + H+ + Malonyl-[acyl-carrier protein] => 11-methyl-3-oxo-dodecanoyl-ACP + acyl carrier protein + CO2  (cytosol)
   Genes: 657313.3.peg.705 and 657313.3.peg.711
   MetaNetX MNXR47564

74. 11-methyl-3-oxo-dodecanoyl-ACPNADP+ oxidoreductase, EC 1.1.1.100
   11-methyl-3-oxo-dodecanoyl-ACP + H+ + NADPH <=> 11-methyl-3-hydroxy-dodecanoyl-ACP + NADP+  (cytosol)
   Genes: (657313.3.peg.592 and 657313.3.peg.593) or 657313.3.peg.608 or 657313.3.peg.706
   MetaNetX MNXR27671

75. 11-methyl-3-hydroxy-dodecanoyl-ACP hydro-lyase, EC 4.2.1.59
   11-methyl-3-hydroxy-dodecanoyl-ACP => 11-methyl-trans-dodec-2-enoyl-ACP + H2O  (cytosol)
   Genes: 657313.3.peg.703
   MetaNetX MNXR27672

76. fatty-acid--CoA ligase (tetradecanoate)
   ATP + CoA + tetradecanoate (n-C14:0) <=> AMP + Diphosphate + Tetradecanoyl-CoA (n-C14:0CoA)  (cytosol)
   Genes: 657313.3.peg.17 or 657313.3.peg.2218 or 657313.3.peg.2934 or 657313.3.peg.591
   MetaNetX MNXR99145

77. C160 Fatty Acid Activation, EC 6.2.1.3
   ATP + CoA + Hexadecanoate (n-C16:0) => AMP + Palmitoyl-CoA (n-C16:0CoA) + Diphosphate  (cytosol)
   Genes: 657313.3.peg.17 or 657313.3.peg.2218 or 657313.3.peg.2934 or 657313.3.peg.591

78. Fatty-Acid- Coenzyme A Ligase (Hexadecenoate)
   ATP + CoA + Hexadecenoate (n-C16:1) <=> AMP + Hexadecenoyl-CoA (n-C16:1CoA) + Diphosphate  (cytosol)
   Genes: 657313.3.peg.17 or 657313.3.peg.2218 or 657313.3.peg.2934 or 657313.3.peg.591
   MetaNetX MNXR99156

79. C180 Fatty Acid Activation, EC 6.2.1.3
   ATP + CoA + octadecanoate (n-C18:0) => AMP + Diphosphate + Stearoyl-CoA (n-C18:0CoA)  (cytosol)
   Genes: 657313.3.peg.17 or 657313.3.peg.2218 or 657313.3.peg.2934 or 657313.3.peg.591

80. C181 Fatty Acid Activation, EC 6.2.1.3
   ATP + CoA + octadecenoate (n-C18:1) => AMP + Octadecenoyl-CoA (n-C18:1CoA) + Diphosphate  (cytosol)
   Genes: 657313.3.peg.17 or 657313.3.peg.2218 or 657313.3.peg.2934 or 657313.3.peg.591

81. fatty-acid--CoA ligase (ANTEISO15), EC 6.2.1.3
   ATP + CoA + Fatty acid (Anteiso-C15:0) <=> fa4coa,Anteiso-C15:0 CoA Anteisopentadecanoyl-CoA + AMP + Diphosphate  (cytosol)
   Genes: 657313.3.peg.17 or 657313.3.peg.2218 or 657313.3.peg.2934 or 657313.3.peg.591
   MetaNetX MNXR27602

82. fatty-acid--CoA ligase (ANTEISO17), EC 6.2.1.3
   ATP + CoA + Fatty acid (Anteiso-C17:0) <=> fa12coa,Anteiso-C17:0 CoA Anteisoheptadecanoyl-CoA + AMP + Diphosphate  (cytosol)
   Genes: 657313.3.peg.17 or 657313.3.peg.2218 or 657313.3.peg.2934 or 657313.3.peg.591
   MetaNetX MNXR27605

83. fatty-acid--CoA ligase (ISO14), EC 6.2.1.3
   ATP + CoA + Fatty acid (Iso-C14:0) <=> AMP + fa1coa,Iso-C14:0 CoA Isotetradecanoyl-CoA + Diphosphate  (cytosol)
   Genes: 657313.3.peg.17 or 657313.3.peg.2218 or 657313.3.peg.2934 or 657313.3.peg.591
   MetaNetX MNXR27601

84. fatty-acid--CoA ligase (ISO15), EC 6.2.1.3
   ATP + CoA + Fatty acid (Iso-C15:0) <=> AMP + fa3coa,Iso-C15:0 CoA Isopentadecanoyl-CoA + Diphosphate  (cytosol)
   Genes: 657313.3.peg.17 or 657313.3.peg.2218 or 657313.3.peg.2934 or 657313.3.peg.591
   MetaNetX MNXR27603

85. fatty-acid--CoA ligase (ISO16), EC 6.2.1.3
   ATP + CoA + Fatty acid (iso-C16:0) <=> AMP + fa6coa,Iso-C16:0 CoA Isohexadecanoyl-CoA + Diphosphate  (cytosol)
   Genes: 657313.3.peg.17 or 657313.3.peg.2218 or 657313.3.peg.2934 or 657313.3.peg.591
   MetaNetX MNXR27604

86. fatty-acid--CoA ligase (ISO17), EC 6.2.1.3
   ATP + CoA + Fatty acid (Iso-C17:0) <=> AMP + fa11coa, Iso-C17:0 CoA Isoheptadecanoyl-CoA + Diphosphate  (cytosol)
   Genes: 657313.3.peg.17 or 657313.3.peg.2218 or 657313.3.peg.2934 or 657313.3.peg.591
   MetaNetX MNXR27606

87. beta-ketoacyl-ACP synthase, EC 2.3.1.41
   Acetyl-ACP + H+ + Malonyl-[acyl-carrier protein] => acyl carrier protein + Acetoacetyl-ACP + CO2  (cytosol)
   Genes: 657313.3.peg.705 and 657313.3.peg.711
   MetaNetX MNXR83172

88. 3-oxoacyl-[acyl-carrier-protein] reductase (n-C4:0), EC 1.1.1.100
   Acetoacetyl-ACP + H+ + NADPH <=> (3R)-3-Hydroxyacyl-[acyl-carrier protein] + NADP+  (cytosol)
   Genes: (657313.3.peg.592 and 657313.3.peg.593) or 657313.3.peg.608 or 657313.3.peg.706
   MetaNetX MNXR74285

89. 3-hydroxyacyl-[acyl-carrier-protein] dehydratase (n-C4:0), EC 4.2.1.59
   (3R)-3-Hydroxyacyl-[acyl-carrier protein] => But-2-enoyl-[acyl-carrier protein] + H2O  (cytosol)
   Genes: 657313.3.peg.703
   MetaNetX MNXR71008

Genes: 657313.3.peg.703, 657313.3.peg.592, 657313.3.peg.593, 657313.3.peg.608, 657313.3.peg.706, 657313.3.peg.705, 657313.3.peg.711, 657313.3.peg.17, 657313.3.peg.2218, 657313.3.peg.2934, 657313.3.peg.591

Subsystem: Fatty acid synthesis